D-alanine biosynthesis in Actinomyces respiraculi

Class: Amino-acid biosynthesis. Proteins placed by automatic annotation (unreviewed entries).

Sub-pathway: D-alanine from L-alanine
Step 1 of 1: alanine racemase (EC 5.1.1.1). Genes: alr (ID810_09380, A0A7T0LNG4)
  L-alanine = D-alanine [RHEA:20249]
